Histidine metabolism - Chelonia mydas (green sea turtle)
KEGG pathway cmy00340
Organism: Chelonia mydas (green sea turtle) (Eukaryotes > Animals > Reptiles > Testudines)
The steps and any description are KEGG's general ones. This genome's genes are matched to them by orthology.
Class: Metabolism > Amino acid metabolism

Histidine degradation, histidine => N-formiminoglutamate => glutamate (module M00045, complete in this genome):
(1) L-Histidine => Urocanate. L-Histidine <=> Urocanate + Ammonia (R01168, EC 4.3.1.3). Catalysed by histidine ammonia-lyase: HAL (102943452).
(2) Urocanate => 4-Imidazolone-5-propanoate. 4-Imidazolone-5-propanoate <=> Urocanate + H2O (R02914, EC 4.2.1.49). Catalysed by urocanate hydratase: UROC1 (102939859).
(3) 4-Imidazolone-5-propanoate => N-Formimino-L-glutamate. 4-Imidazolone-5-propanoate + H2O <=> N-Formimino-L-glutamate (R02288, EC 3.5.2.7). Catalysed by imidazolonepropionase: AMDHD1 (102943666).
(4) N-Formimino-L-glutamate => N-Formyl-L-glutamate. Reaction R02286. No gene is listed for this step.
(5) N-Formyl-L-glutamate => L-Glutamate. Reaction R00525. No gene is listed for this step.
  Alternative to steps 4-5: N-Formimino-L-glutamate <=> L-Glutamate. 5-Formiminotetrahydrofolate + L-Glutamate <=> Tetrahydrofolate + N-Formimino-L-glutamate (R02287, EC 2.1.2.5). Catalysed by glutamate formiminotransferase / formiminotetrahydrofolate cyclodeaminase: FTCD (102945805).

Further reactions:
  N(pi)-Methyl-L-histidine => beta-Alanyl-N(pi)-methyl-L-histidine. ATP + N(pi)-Methyl-L-histidine + beta-Alanine <=> ADP + Orthophosphate + beta-Alanyl-N(pi)-methyl-L-histidine (R03286, EC 6.3.2.11). Catalysed by carnosine synthase: CARNS1 (102932637).
  beta-Alanyl-N(pi)-methyl-L-histidine => N(pi)-Methyl-L-histidine. beta-Alanyl-N(pi)-methyl-L-histidine + H2O <=> beta-Alanine + N(pi)-Methyl-L-histidine (R03288, EC 3.4.13.20). Catalysed by beta-Ala-His dipeptidase: CNDP1 (102938002).
  Imidazole-4-acetaldehyde => Imidazole-4-acetate. Imidazole-4-acetaldehyde + NAD+ + H2O <=> Imidazole-4-acetate + NADH + H+ (R04065, EC 1.2.1.3). Catalysed by aldehyde dehydrogenase (NAD+): ALDH3A2 (102934326), ALDH2 (102939350), ALDH16A1 (102939923); aldehyde dehydrogenase family 9 member A1: ALDH9A1 (102933952); aldehyde dehydrogenase family 7 member A1: ALDH7A1 (102940167).
  N-Formyl-L-aspartate => L-Aspartate. N-Formyl-L-aspartate + H2O <=> Formate + L-Aspartate (R00526, EC 3.5.1.15). Catalysed by aspartoacylase: ASPA (102933639).
  L-Histidine => Carnosine. ATP + L-Histidine + beta-Alanine <=> ADP + Orthophosphate + Carnosine (R01164, EC 6.3.2.11). Catalysed by carnosine synthase: CARNS1.
  Carnosine => L-Histidine. Carnosine + H2O <=> beta-Alanine + L-Histidine (R01166, EC 3.4.13.18, 3.4.13.20). Catalysed by beta-Ala-His dipeptidase: CNDP1; cytosolic nonspecific dipeptidase: CNDP2 (102938228).
  L-Histidine => Histamine. L-Histidine <=> Histamine + CO2 (R01167, EC 4.1.1.22). Catalysed by histidine decarboxylase: HDC (102939386).
  Histamine => Imidazole-4-acetaldehyde. Histamine + Oxygen + H2O <=> Imidazole-4-acetaldehyde + Ammonia + Hydrogen peroxide (R02150, EC 1.4.3.22). Catalysed by diamine oxidase: AOC1 (119565483).
  Histamine => N-Methylhistamine. S-Adenosyl-L-methionine + Histamine <=> S-Adenosyl-L-homocysteine + N-Methylhistamine (R02155, EC 2.1.1.8). Catalysed by histamine N-methyltransferase: HNMT (102948037).
  N-Methylhistamine => Methylimidazole acetaldehyde. N-Methylhistamine + H2O + Oxygen <=> Methylimidazole acetaldehyde + Ammonia + Hydrogen peroxide (R04674, EC 1.4.3.22, 1.4.3.4). Catalysed by monoamine oxidase: 102935766, 102945341; diamine oxidase: AOC1.
  Methylimidazole acetaldehyde => Methylimidazoleacetic acid. Methylimidazole acetaldehyde + NAD+ + H2O <=> Methylimidazoleacetic acid + NADH + H+ (R04996, EC 1.2.1.5). Catalysed by aldehyde dehydrogenase (NAD(P)+): 102931111, ALDH3B1 (102936985).

Modules complete in this genome:
  Histidine degradation, histidine => N-formiminoglutamate => glutamate (M00045)
